One subsystem of 16bestgem Scytosiphon promiscuus MALE, a genome-scale metabolic model of Scytosiphon promiscuus: 6 reactions and 43 genes.

reaction | equation | compartment | EC | gene rule | PMID
serotonin sulfotransferase | serotonin + 3'-phosphoadenylyl-sulfate => adenosine 3',5'-bisphosphate + serotonin O-sulfate + H+ | cytosol | - | (S_promiscuus_M_contig14_3091_1) or (S_promiscuus_M_contig2_5347_1) or (S_promiscuus_M_contig2_5347_1 and S_promiscuus_M_contig3_9050_1 and S_promiscuus_M_contig14_3091_1) | -
5-Hydroxytryptamine:oxygen | serotonin + dioxygen + H2O => 5-hydroxyindole acetaldehyde + ammonium + hydrogen peroxide | cytosol | - | S_promiscuus_M_contig11_1596_1 | -
5-Hydroxyindoleacetaldehyde:NAD+ oxidoreductase | 5-hydroxyindole acetaldehyde + NAD+ + H2O => 5-hydroxyindole acetate + NADH + 2 H+ | cytosol | - | (S_promiscuus_M_contig16_3464_1 and S_promiscuus_M_contig45_13699_1) or (S_promiscuus_M_contig10_905_1) or (S_promiscuus_M_contig52_15293_1) or (S_promiscuus_M_contig9_19088_1) or (S_promiscuus_M_contig40_12833_1) or (S_promiscuus_M_contig8_18272_1) or (S_promiscuus_M_contig2_4759_1) or (S_promiscuus_M_contig45_13699_1) or (S_promiscuus_M_contig16_3464_1) or (S_promiscuus_M_contig32_10188_1) or (S_promiscuus_M_contig4_12401_1 and S_promiscuus_M_contig4_12403_1) or (S_promiscuus_M_contig42_13169_1) | -
5-hydroxytryptophol dehydrogenase | 5-hydroxyindole acetaldehyde + NADH + H+ => 5-hydroxytryptophol + NAD+ | cytosol | - | (S_promiscuus_M_contig77_17783_1) or (S_promiscuus_M_contig27_8060_1) or (S_promiscuus_M_contig21_5997_1 and S_promiscuus_M_contig21_5998_1 and S_promiscuus_M_contig49_14229_1 and S_promiscuus_M_contig49_14225_1) or (S_promiscuus_M_contig28_8228_1) | -
5-hydroxytryptophol sulfotransferase | 5-hydroxytryptophol + 3'-phosphoadenylyl-sulfate => adenosine 3',5'-bisphosphate + H+ + 5-hydroxytryptophol sulfate | cytosol | - | (S_promiscuus_M_contig14_3091_1) or (S_promiscuus_M_contig2_5347_1) or (S_promiscuus_M_contig2_5347_1 and S_promiscuus_M_contig3_9050_1 and S_promiscuus_M_contig14_3091_1) | -
5-hydroxytryptophol UDP-glucuronosyltransferase | UDP-α-D-glucuronate + 5-hydroxytryptophol => 5-hydroxytryptophol glucuronide + UDP + H+ | cytosol | - | (S_promiscuus_M_contig60_16655_1) or (S_promiscuus_M_contig6_16187_1 and S_promiscuus_M_contig6_16186_1) or (S_promiscuus_M_contig33_10378_1 and S_promiscuus_M_contig33_10371_1 and S_promiscuus_M_contig33_10372_1) or (S_promiscuus_M_contig4_12143_1) or (S_promiscuus_M_contig22_6561_1) or (S_promiscuus_M_contig25_7304_1) or (S_promiscuus_M_contig25_7264_1) or (S_promiscuus_M_contig45_13710_1) or (S_promiscuus_M_contig6_16187_1) or (S_promiscuus_M_contig51_15191_1) or (S_promiscuus_M_contig7_17282_1) or (S_promiscuus_M_contig4_12418_1) or (S_promiscuus_M_contig24_7199_1 and S_promiscuus_M_contig24_7200_1 and S_promiscuus_M_contig10_1054_1 and S_promiscuus_M_contig10_1053_1) or (S_promiscuus_M_contig11_1561_1) or (S_promiscuus_M_contig3_9109_1) | -

Subsystem: serotonin degradation